One subsystem of egg_c (haecon-GEM), a genome-scale metabolic model of Haemonchus contortus: 13 reactions.

reaction | equation | compartment | EC | gene rule | PMID
Transport of H2O (c to r) | H2O [endoplasmic reticulum] -> H2O [cytosol] | several | - | - | -
Transport of O2 (c to r) | O2 [cytosol] -> O2 [endoplasmic reticulum] | several | - | - | -
MAR06463 | gamma-tocopherol [cytosol] -> gamma-tocopherol [endoplasmic reticulum] | several | - | - | -
MAR06468 | 13-carboxy-gamma-tocopherol [endoplasmic reticulum] -> 13-carboxy-gamma-tocopherol [cytosol] | several | - | - | -
MAR06629 | retinol [cytosol] -> retinol [endoplasmic reticulum] | several | - | - | -
Transport of NAD+ (r to c) | NAD+ [endoplasmic reticulum] -> NAD+ [cytosol] | several | - | - | -
Transport of NADH (c to r) | NADH [cytosol] -> NADH [endoplasmic reticulum] | several | - | - | -
Transport of NADP+ (r to c) | NADP+ [endoplasmic reticulum] -> NADP+ [cytosol] | several | - | - | -
Transport of NADPH (c to r) | NADPH [cytosol] -> NADPH [endoplasmic reticulum] | several | - | - | -
Transport of 13-cis-retinoate (c to r) | 13-cis-retinoate [cytosol] -> 13-cis-retinoate [endoplasmic reticulum] | several | - | - | -
Transport of retinoate (c to r) | retinoate [cytosol] -> retinoate [endoplasmic reticulum] | several | - | - | -
Glucuronidated Compound Transport | bilirubin-bisglucuronoside [cytosol] -> bilirubin-bisglucuronoside [endoplasmic reticulum] | several | - | - | -
Glucuronidated Compound Transport | bilirubin-monoglucuronoside [endoplasmic reticulum] -> bilirubin-monoglucuronoside [cytosol] | several | - | - | -

Subsystem: Endoplasmic reticular transport